Riboflavin biosynthesis in Streptomyces echinatus

Class: Cofactor biosynthesis. Proteins placed by automatic annotation (unreviewed entries).

Sub-pathway: 2-hydroxy-3-oxobutyl phosphate from D-ribulose 5-phosphate
Step 1 of 1: 3,4-dihydroxy-2-butanone-4-phosphate synthase (EC 4.1.99.12). Genes: FHS34_007447 (A0A7W9UUR9)
  D-ribulose 5-phosphate = (2S)-2-hydroxy-3-oxobutyl phosphate + formate + H(+) [RHEA:18457]
Step 1 of 1: 3,4-dihydroxy-2-butanone-4-phosphate synthase (EC 4.1.99.12); GTP cyclohydrolase II (EC 3.5.4.25). Genes: ribBA (FHS34_007130, A0A7W9UUW9)
  D-ribulose 5-phosphate = (2S)-2-hydroxy-3-oxobutyl phosphate + formate + H(+) [RHEA:18457]
  GTP + 4 H2O = 2,5-diamino-6-hydroxy-4-(5-phosphoribosylamino)-pyrimidine + formate + 2 phosphate + 3 H(+) [RHEA:23704]

Sub-pathway: 5-amino-6-(D-ribitylamino)uracil from GTP
Step 1 of 4: GTP cyclohydrolase II (EC 3.5.4.25). Genes: ribA (FHS34_005120, A0A7W9PX76), ribA (FHS34_008307, A0A7W9Q4R3)
  GTP + 4 H2O = 2,5-diamino-6-hydroxy-4-(5-phosphoribosylamino)-pyrimidine + formate + 2 phosphate + 3 H(+) [RHEA:23704]
Step 2 of 4: diaminohydroxyphosphoribosylaminopyrimidine deaminase (EC 3.5.4.26); 5-amino-6-(5-phosphoribosylamino)uracil reductase (EC 1.1.1.193). Genes: FHS34_008309 (A0A7W9UWK7)
  2,5-diamino-6-hydroxy-4-(5-phosphoribosylamino)-pyrimidine + H2O + H(+) = 5-amino-6-(5-phospho-D-ribosylamino)uracil + NH4(+) [RHEA:21868]
  5-amino-6-(5-phospho-D-ribitylamino)uracil + NADP(+) = 5-amino-6-(5-phospho-D-ribosylamino)uracil + NADPH + H(+) [RHEA:17845]

Sub-pathway: riboflavin from 2-hydroxy-3-oxobutyl phosphate and 5-amino-6-(D-ribitylamino)uracil
Step 1 of 2: 6,7-dimethyl-8-ribityllumazine synthase (EC 2.5.1.78). Genes: ribH (FHS34_007131, A0A7W9UUI2)
  (2S)-2-hydroxy-3-oxobutyl phosphate + 5-amino-6-(D-ribitylamino)uracil = 6,7-dimethyl-8-(1-D-ribityl)lumazine + phosphate + 2 H2O + H(+) [RHEA:26152]
